Pentose and glucuronate interconversion in Bradyrhizobium jicamae

Class: Carbohydrate metabolism. Proteins placed by automatic annotation (unreviewed entries).

Member: mannonate dehydratase (EC 4.2.1.8). Genes: uxuA (CQ12_16290, A0A0R3MDK2)
  D-mannonate = 2-dehydro-3-deoxy-D-gluconate + H2O [RHEA:20097]
